(S)-allantoin degradation in Rhodococcus gordoniae

Class: Nitrogen metabolism. Proteins placed by automatic annotation (unreviewed entries).

Sub-pathway: (S)-ureidoglycolate from allantoate (aminidohydrolase route)
Step 1 of 1: allantoicase (EC 3.5.3.4). Genes: alc (NCTC13296_04019, A0A379M471)
  allantoate + H2O = (S)-ureidoglycolate + urea [RHEA:11016]
